IMP biosynthesis via de novo pathway in Macrococcus brunensis

Class: Purine metabolism. Proteins placed by automatic annotation (unreviewed entries).

Sub-pathway: IMP from 5-formamido-1-(5-phospho-D-ribosyl)imidazole-4-carboxamide
Step 1 of 1: IMP cyclohydrolase (EC 3.5.4.10); phosphoribosylaminoimidazolecarboxamide formyltransferase (EC 2.1.2.3). Genes: purH (ERX27_01740, A0A4R6BGF6)
  IMP + H2O = 5-formamido-1-(5-phospho-D-ribosyl)imidazole-4-carboxamide [RHEA:18445]
  (6R)-10-formyltetrahydrofolate + 5-amino-1-(5-phospho-beta-D-ribosyl)imidazole-4-carboxamide = 5-formamido-1-(5-phospho-D-ribosyl)imidazole-4-carboxamide + (6S)-5,6,7,8-tetrahydrofolate [RHEA:22192]

Sub-pathway: N(1)-(5-phospho-D-ribosyl)glycinamide from 5-phospho-alpha-D-ribose 1-diphosphate
Step 1 of 2: amidophosphoribosyltransferase (EC 2.4.2.14). Genes: purF (ERX27_01755, A0A4V3BDW7)
  5-phospho-beta-D-ribosylamine + L-glutamate + diphosphate = 5-phospho-alpha-D-ribose 1-diphosphate + L-glutamine + H2O [RHEA:14905]
Step 2 of 2: phosphoribosylamine--glycine ligase (EC 6.3.4.13). Genes: purD (ERX27_01735, A0A4R6BG89)
  5-phospho-beta-D-ribosylamine + glycine + ATP = N(1)-(5-phospho-beta-D-ribosyl)glycinamide + ADP + phosphate + H(+) [RHEA:17453]

Sub-pathway: N(2)-formyl-N(1)-(5-phospho-D-ribosyl)glycinamide from N(1)-(5-phospho-D-ribosyl)glycinamide (10-formyl THF route)
Step 1 of 1: phosphoribosylglycinamide formyltransferase 1 (EC 2.1.2.2). Genes: purN (ERX27_01745, A0A4R6BG45)
  N(1)-(5-phospho-beta-D-ribosyl)glycinamide + (6R)-10-formyltetrahydrofolate = N(2)-formyl-N(1)-(5-phospho-beta-D-ribosyl)glycinamide + (6S)-5,6,7,8-tetrahydrofolate + H(+) [RHEA:15053]

Sub-pathway: 5-amino-1-(5-phospho-D-ribosyl)imidazole from N(2)-formyl-N(1)-(5-phospho-D-ribosyl)glycinamide
Step 1 of 2: phosphoribosylformylglycinamidine synthase (EC 6.3.5.3). Genes: purL (ERX27_01760, A0A4R6BG32), purS (ERX27_01770, A0A4R6BG87)
  N(2)-formyl-N(1)-(5-phospho-beta-D-ribosyl)glycinamide + L-glutamine + ATP + H2O = 2-formamido-N(1)-(5-O-phospho-beta-D-ribosyl)acetamidine + L-glutamate + ADP + phosphate + H(+) [RHEA:17129]
Step 1 of 2: phosphoribosylformylglycinamidine synthase (EC 6.3.5.3); glutaminase (EC 3.5.1.2). Genes: purQ (ERX27_01765, A0A4R6BGA8)
  N(2)-formyl-N(1)-(5-phospho-beta-D-ribosyl)glycinamide + L-glutamine + ATP + H2O = 2-formamido-N(1)-(5-O-phospho-beta-D-ribosyl)acetamidine + L-glutamate + ADP + phosphate + H(+) [RHEA:17129]
  L-glutamine + H2O = L-glutamate + NH4(+) [RHEA:15889]
Step 2 of 2: phosphoribosylformylglycinamidine cyclo-ligase (EC 6.3.3.1). Genes: purM (ERX27_01750, A0A4R6BG49)
  2-formamido-N(1)-(5-O-phospho-beta-D-ribosyl)acetamidine + ATP = 5-amino-1-(5-phospho-beta-D-ribosyl)imidazole + ADP + phosphate + H(+) [RHEA:23032]

Sub-pathway: 5-amino-1-(5-phospho-D-ribosyl)imidazole-4-carboxylate from 5-amino-1-(5-phospho-D-ribosyl)imidazole (N5-CAIR route)
Step 1 of 2: 5-(carboxyamino)imidazole ribonucleotide synthase (EC 6.3.4.18). Genes: purK (ERX27_01780, A0A4R6BG30)
  5-amino-1-(5-phospho-beta-D-ribosyl)imidazole + hydrogencarbonate + ATP = 5-carboxyamino-1-(5-phospho-D-ribosyl)imidazole + ADP + phosphate + 2 H(+) [RHEA:19317]
Step 2 of 2: 5-(carboxyamino)imidazole ribonucleotide mutase (EC 5.4.99.18). Genes: purE (ERX27_01785, A0A4R6BG98)
  5-carboxyamino-1-(5-phospho-D-ribosyl)imidazole + H(+) = 5-amino-1-(5-phospho-D-ribosyl)imidazole-4-carboxylate [RHEA:13193]

Sub-pathway: 5-amino-1-(5-phospho-D-ribosyl)imidazole-4-carboxamide from 5-amino-1-(5-phospho-D-ribosyl)imidazole-4-carboxylate
Step 1 of 2: phosphoribosylaminoimidazolesuccinocarboxamide synthase (EC 6.3.2.6). Genes: purC (ERX27_01775, A0A4R6BG96)
  5-amino-1-(5-phospho-D-ribosyl)imidazole-4-carboxylate + L-aspartate + ATP = (2S)-2-[5-amino-1-(5-phospho-beta-D-ribosyl)imidazole-4-carboxamido]succinate + ADP + phosphate + 2 H(+) [RHEA:22628]
Step 2 of 2: adenylosuccinate lyase (EC 4.3.2.2). Genes: purB (ERX27_03915, A0A4R6BET0)
  (2S)-2-[5-amino-1-(5-phospho-beta-D-ribosyl)imidazole-4-carboxamido]succinate = 5-amino-1-(5-phospho-beta-D-ribosyl)imidazole-4-carboxamide + fumarate [RHEA:23920]
  N(6)-(1,2-dicarboxyethyl)-AMP = fumarate + AMP [RHEA:16853]
